CMP-3-deoxy-D-manno-octulosonate biosynthesis in Desulfomarina profundi

Class: Nucleotide-sugar biosynthesis. Proteins placed by automatic annotation (unreviewed entries).

Sub-pathway: CMP-3-deoxy-D-manno-octulosonate from 3-deoxy-D-manno-octulosonate and CTP
Step 1 of 1: 3-deoxy-manno-octulosonate cytidylyltransferase (EC 2.7.7.38). Genes: kdsB (DGMP_15820, A0A8D5JH10)
  3-deoxy-alpha-D-manno-oct-2-ulosonate + CTP = CMP-3-deoxy-beta-D-manno-octulosonate + diphosphate [RHEA:23448]
